28045.6 (emmamglass/ProbioticsAndWomensHealth): Citrate cycle (TCA cycle)
Organism: Mycobacterium celatum
13 reactions and 24 genes.
The model file names no subsystems; reactions are grouped by the subsystem or pathway that their identifiers have in BiGG, VMH, KEGG or MetaCyc, so a group may be only a fragment of its pathway.
Gene identifiers with a prefix, such as mkr:MKOR_21100, appear to be sequence matches in KEGG and can belong to other species.

1. Complex_II (rxn30643_c), EC 1.3.5.1
   Succinate + Q <-> QH2 + Fumarate  (cytosol)
   Genes: mkr:MKOR_21100 or mmal:CKJ54_19900 or mshg:MSG_01111 or caba:SBC2_75270 or mnv:MNVI_20080 or mnv:MNVI_27350 or mnv:MNVI_20070 or psuu:Psuf_058730

2. Fumarate Hydratase (rxn33856_c), EC 4.2.1.2
   L-Malate <-> H2O + Fumarate  (cytosol)
   Genes: mid:MIP_01814

3. Succinate Thiokinase (rxn28991_c), EC 6.2.1.5
   ATP + CoA + Succinate <-> ADP + Phosphate + Succinyl-CoA  (cytosol)
   Genes: mnv:MNVI_07930 or mnv:MNVI_07940

4. 2-oxoacid dehydrogenase family protein (rxn31235_c), EC 2.3.1.61
   Succinyl-CoA + Dihydrolipoamide-E <-> S-Succinyldihydrolipoamide-E + CoA  (cytosol)
   Genes: mnv:MNVI_44560

5. 2-oxoglutarate dehydrogenase E1 component, putative / oxoglutarate decarboxylase, putative / alpha-ketoglutaric dehydrogenase, putative (rxn31243_c), EC 1.2.4.2
   Enzyme N6-(lipoyl)lysine + 3-Carboxy-1-hydroxypropyl-ThPP <-> S-Succinyldihydrolipoamide-E + TPP  (cytosol)
   Genes: stp:Strop_3690 or gob:Gobs_4170

6. 2-Oxoglutarate Dehydrogenase E1 Component, Putative / Oxoglutarate Decarboxylase, Putative / Alpha-Ketoglutaric Dehydrogenase, Putative (rxn31217_c), EC 1.2.4.2
   2-Oxoglutarate + TPP + H+ -> 3-Carboxy-1-hydroxypropyl-ThPP + CO2  (cytosol)
   Genes: stp:Strop_3690 or gob:Gobs_4170

7. Malate Dehydrogenase (Nad) (rxn34245_c), EC 1.1.1.299, 1.1.1.37
   NAD + L-Malate <-> NADH + Oxaloacetate + H+  (cytosol)
   Genes: mpa:MAP_2541c

8. Citrate Synthase (rxn34204_c), EC 2.3.3.1, 2.3.3.16, 2.3.3.3
   H2O + Acetyl-CoA + Oxaloacetate -> CoA + H+ + Citrate  (cytosol)
   Genes: mit:OCO_08910 or mft:XA26_40860 or mxe:MYXE_11900

9. Aconitate Hydratase (rxn33231_c), EC 4.2.1.3, 4.2.1.4
   Citrate <-> H2O + cis-Aconitate  (cytosol)
   Genes: mpa:MAP_1201c or hyf:DTO96_101282 or mnv:MNVI_37060

10. Aconitate Hydratase, Cytoplasmic, Putative / Citrate Hydro-Lyase/Aconitase, Putative (rxn34304_c), EC 4.2.1.3
   cis-Aconitate + H2O <-> Isocitrate  (cytosol)
   Genes: mpa:MAP_1201c or hyf:DTO96_101282 or mnv:MNVI_37060

11. Isocitrate:Nadp+ Oxidoreductase (rxn32171_c), EC 1.1.1.42
   NADP + Isocitrate <-> NADPH + H+ + Oxalosuccinate  (cytosol)
   Genes: mav:MAV_4313 or mxe:MYXE_38070

12. IDH (ambiguous) (rxn25051_c), EC 1.1.1.42, 4.1.1.-
   Oxalosuccinate + H+ -> CO2 + 2-Oxoglutarate  (cytosol)
   Genes: mav:MAV_4313 or mxe:MYXE_38070

13. Pyruvic Carboxylase (rxn28116_c), EC 6.4.1.1
   ATP + Pyruvate + H2CO3 -> ADP + Phosphate + Oxaloacetate + H+  (cytosol)
   Genes: mkn:MKAN_23730

Genes: stp:Strop_3690, gob:Gobs_4170, mkr:MKOR_21100, mmal:CKJ54_19900, mshg:MSG_01111, caba:SBC2_75270, mnv:MNVI_20080, mnv:MNVI_27350, mnv:MNVI_20070, psuu:Psuf_058730, mpa:MAP_1201c, hyf:DTO96_101282, mnv:MNVI_37060, mnv:MNVI_07930, mnv:MNVI_07940, mpa:MAP_2541c, mkn:MKAN_23730, mav:MAV_4313, mxe:MYXE_38070, mit:OCO_08910, mft:XA26_40860, mxe:MYXE_11900, mnv:MNVI_44560, mid:MIP_01814